Organism: Brachypodium distachyon
Source: MapMan bin assignment (PLAZA 5.0)

Genes assigned to this bin (1):
- LOC100835142 (CST complex subunit STN1)

MapMan bin: Cell cycle organisation > DNA replication > telomere replication > telomere integrity maintenance complex > component STN1
Identifier: 13.2.5.2.1
Parent bin: Cell cycle organisation > DNA replication > telomere replication > telomere integrity maintenance complex
